Pathway: Aminoacyl-tRNA biosynthesis - Antiquaquibacter oligotrophicus
KEGG pathway aog00970
Organism: Antiquaquibacter oligotrophicus (Prokaryotes > Bacteria > Actinomycetota > Antiquaquibacter)
Genes are placed on KEGG's reference pathway by orthology. The organism may not use every step.
Class: Genetic Information Processing > Translation

Reactions:
* L-Tyrosine => L-Tyrosyl-tRNA(Tyr). ATP + L-Tyrosine + tRNA(Tyr) <=> AMP + Diphosphate + L-Tyrosyl-tRNA(Tyr) (R02918, EC 6.1.1.1). Catalysed by tyrosyl-tRNA synthetase: tyrS (LH407_01475).
* L-Alanine => L-Alanyl-tRNA. ATP + L-Alanine + tRNA(Ala) <=> AMP + Diphosphate + L-Alanyl-tRNA (R03038, EC 6.1.1.7). Catalysed by alanyl-tRNA synthetase: alaS (LH407_00105).
* L-Arginine => L-Arginyl-tRNA(Arg). ATP + L-Arginine + tRNA(Arg) <=> AMP + Diphosphate + L-Arginyl-tRNA(Arg) (R03646, EC 6.1.1.19). Catalysed by arginyl-tRNA synthetase: argS (LH407_02410).
* L-Asparaginyl-tRNA(Asn) => L-Aspartyl-tRNA(Asn). L-Asparaginyl-tRNA(Asn) + L-Glutamate + Orthophosphate + ADP <=> L-Aspartyl-tRNA(Asn) + L-Glutamine + ATP + H2O (R04212, EC 6.3.5.6). Catalysed by aspartyl-tRNA(Asn)/glutamyl-tRNA(Gln) amidotransferase subunit A: gatA (LH407_12345); aspartyl-tRNA(Asn)/glutamyl-tRNA(Gln) amidotransferase subunit B: gatB (LH407_12375); aspartyl-tRNA(Asn)/glutamyl-tRNA(Gln) amidotransferase subunit C: gatC (LH407_12340).
* L-Cysteine => L-Cysteinyl-tRNA(Cys). ATP + L-Cysteine + tRNA(Cys) <=> AMP + Diphosphate + L-Cysteinyl-tRNA(Cys) (R03650, EC 6.1.1.16). Catalysed by cysteinyl-tRNA synthetase: cysS (LH407_04605).
* Glutaminyl-tRNA => L-Glutamyl-tRNA(Gln). Glutaminyl-tRNA + L-Glutamate + Orthophosphate + ADP <=> L-Glutamyl-tRNA(Gln) + L-Glutamine + ATP + H2O (R03905, EC 6.3.5.7). Catalysed by aspartyl-tRNA(Asn)/glutamyl-tRNA(Gln) amidotransferase subunit A: gatA; aspartyl-tRNA(Asn)/glutamyl-tRNA(Gln) amidotransferase subunit B: gatB; aspartyl-tRNA(Asn)/glutamyl-tRNA(Gln) amidotransferase subunit C: gatC.
* Glycine => Glycyl-tRNA(Gly). ATP + Glycine + tRNA(Gly) <=> AMP + Diphosphate + Glycyl-tRNA(Gly) (R03654, EC 6.1.1.14). Catalysed by glycyl-tRNA synthetase: LH407_13615.
* L-Histidine => L-Histidyl-tRNA(His). ATP + L-Histidine + tRNA(His) <=> AMP + Diphosphate + L-Histidyl-tRNA(His) (R03655, EC 6.1.1.21). Catalysed by histidyl-tRNA synthetase: hisS (LH407_03565).
* L-Isoleucine => L-Isoleucyl-tRNA(Ile). ATP + L-Isoleucine + tRNA(Ile) <=> AMP + Diphosphate + L-Isoleucyl-tRNA(Ile) (R03656, EC 6.1.1.5). Catalysed by isoleucyl-tRNA synthetase: ileS (LH407_13085).
* L-Leucine => L-Leucyl-tRNA. ATP + L-Leucine + tRNA(Leu) <=> AMP + Diphosphate + L-Leucyl-tRNA (R03657, EC 6.1.1.4). Catalysed by leucyl-tRNA synthetase: leuS (LH407_13400).
* L-Lysine => L-Lysyl-tRNA. ATP + L-Lysine + tRNA(Lys) <=> AMP + Diphosphate + L-Lysyl-tRNA (R03658, EC 6.1.1.6). Catalysed by lysyl-tRNA synthetase, class II: lysS (LH407_05950).
* L-Methionine => L-Methionyl-tRNA. ATP + L-Methionine + tRNA(Met) <=> AMP + Diphosphate + L-Methionyl-tRNA (R03659, EC 6.1.1.10). Catalysed by methionyl-tRNA synthetase: metG (LH407_03845).
* L-Methionyl-tRNA + 10-Formyltetrahydrofolate <=> Tetrahydrofolate + N-Formylmethionyl-tRNA (R03940, EC 2.1.2.9). Catalysed by methionyl-tRNA formyltransferase: fmt (LH407_00235).
* L-Phenylalanine => L-Phenylalanyl-tRNA(Phe). ATP + L-Phenylalanine + tRNA(Phe) <=> AMP + Diphosphate + L-Phenylalanyl-tRNA(Phe) (R03660, EC 6.1.1.20). Catalysed by phenylalanyl-tRNA synthetase alpha chain: pheS (LH407_01535); phenylalanyl-tRNA synthetase beta chain: pheT (LH407_01530).
* L-Proline => L-Prolyl-tRNA(Pro). ATP + L-Proline + tRNA(Pro) <=> AMP + Diphosphate + L-Prolyl-tRNA(Pro) (R03661, EC 6.1.1.15). Catalysed by prolyl-tRNA synthetase: LH407_02130.
* L-Serine => L-Seryl-tRNA(Ser). ATP + L-Serine + tRNA(Ser) <=> AMP + Diphosphate + L-Seryl-tRNA(Ser) (R03662, EC 6.1.1.11). Catalysed by seryl-tRNA synthetase: serS (LH407_08245).
* L-Threonine => L-Threonyl-tRNA(Thr). ATP + L-Threonine + tRNA(Thr) <=> AMP + Diphosphate + L-Threonyl-tRNA(Thr) (R03663, EC 6.1.1.3). Catalysed by threonyl-tRNA synthetase: thrS (LH407_00005).
* L-Tryptophan => L-Tryptophanyl-tRNA(Trp). ATP + L-Tryptophan + tRNA(Trp) <=> AMP + Diphosphate + L-Tryptophanyl-tRNA(Trp) (R03664, EC 6.1.1.2). Catalysed by tryptophanyl-tRNA synthetase: trpS (LH407_10270).
* L-Valine => L-Valyl-tRNA(Val). ATP + L-Valine + tRNA(Val) <=> AMP + Diphosphate + L-Valyl-tRNA(Val) (R03665, EC 6.1.1.9). Catalysed by valyl-tRNA synthetase: valS (LH407_13040).
* L-Glutamate => L-Glutamyl-tRNA(Glu). tRNA(Glu) + L-Glutamate + ATP <=> L-Glutamyl-tRNA(Glu) + Diphosphate + AMP (R05578, EC 6.1.1.17). Catalysed by glutamyl-tRNA synthetase: gltX (LH407_11635).
* L-Serine => L-Seryl-tRNA(Sec). ATP + L-Serine + tRNA(Sec) <=> AMP + Diphosphate + L-Seryl-tRNA(Sec) (R08218, EC 6.1.1.11). Catalysed by seryl-tRNA synthetase: serS.

Other genes on the map:
* LH407_04130: tRNA-Ala [K14218]
* LH407_07370: tRNA-Ala [K14218]
* LH407_13195: tRNA-Ala [K14218]
* LH407_02425: tRNA-Arg [K14219]
* LH407_04320: tRNA-Arg [K14219]
* LH407_08620: tRNA-Arg [K14219]
* LH407_12750: tRNA-Arg [K14219]
* LH407_13665: tRNA-Asn [K14220]
* LH407_06035: tRNA-Asp [K14221]
* LH407_14175: tRNA-Cys [K14222]
* LH407_03725: tRNA-Gln [K14223]
* LH407_11645: tRNA-Gln [K14223]
* LH407_06030: tRNA-Glu [K14224]
* LH407_11730: tRNA-Glu [K14224]
* LH407_06900: tRNA-Gly [K14225]
* LH407_12940: tRNA-Gly [K14225]
* LH407_14170: tRNA-Gly [K14225]
* LH407_12725: tRNA-His [K14226]
* LH407_07365: tRNA-Ile [K14227]
* LH407_00330: tRNA-Leu [K14228]
* LH407_00715: tRNA-Leu [K14228]
* LH407_02765: tRNA-Leu [K14228]
* LH407_03530: tRNA-Leu [K14228]
* LH407_07555: tRNA-Leu [K14228]
* LH407_04890: tRNA-Lys [K14229]
* LH407_11015: tRNA-Lys [K14229]
* LH407_02930: tRNA-Met [K14230]
* LH407_09225: tRNA-Met [K14230]
* LH407_13705: tRNA-Ile [K14230]
* LH407_06040: tRNA-Phe [K14231]
* LH407_01355: tRNA-Pro [K14232]
* LH407_09945: tRNA-Pro [K14232]
* LH407_12945: tRNA-Pro [K14232]
* LH407_05860: tRNA-Ser [K14233]
* LH407_08255: tRNA-Ser [K14233]
* LH407_08265: tRNA-Ser [K14233]
* LH407_09720: tRNA-Ser [K14233]
* LH407_04455: tRNA-Thr [K14234]
* LH407_09220: tRNA-Thr [K14234]
* LH407_10050: tRNA-Thr [K14234]
* LH407_09345: tRNA-Trp [K14235]
* LH407_09175: tRNA-Tyr [K14236]
* LH407_13790: tRNA-Val [K14237]
* LH407_14165: tRNA-Val [K14237]
* LH407_14180: tRNA-Val [K14237]
